Pathway: Novobiocin biosynthesis - Brevundimonas intermedia
KEGG pathway bir00401
Organism: Brevundimonas intermedia (Prokaryotes > Bacteria > Alphaproteobacteria > Brevundimonas)
Derived from the reference map by orthology, which does not show that the pathway is active here.
Only part of this genome's gene assignments is listed here.
Class: Metabolism > Biosynthesis of other secondary metabolites

## Reactions
L-Tyrosine <=> 3-(4-Hydroxyphenyl)pyruvate. L-Tyrosine + 2-Oxoglutarate <=> 3-(4-Hydroxyphenyl)pyruvate + L-Glutamate (R00734, EC 2.6.1.9). Catalysed by histidinol-phosphate aminotransferase: hisC (ACETKC_02165).
